A KEGG organism pathway
Organism: Pseudomonas monsensis (Prokaryotes > Bacteria > other Gammaproteobacteria > Pseudomonas)
The steps and any description are KEGG's general ones. This genome's genes are matched to them by orthology.

Reaction sequence 1
1) D-Fructose 6-phosphate <=> D-Mannose 6-phosphate. D-Mannose 6-phosphate <=> D-Fructose 6-phosphate (R00772, EC 5.3.1.8). Catalysed by mannose-1-phosphate guanylyltransferase / mannose-6-phosphate isomerase: HV782_005795, HV782_020760.
2) D-Mannose 6-phosphate <=> D-Mannose 1-phosphate (R01818, EC 5.4.2.8). Catalysed by phosphomannomutase / phosphoglucomutase: HV782_000140, HV782_020755.
3) D-Mannose 1-phosphate => GDP-mannose. GTP + D-Mannose 1-phosphate <=> Diphosphate + GDP-mannose (R00885, EC 2.7.7.13). Catalysed by mannose-1-phosphate guanylyltransferase / mannose-6-phosphate isomerase: HV782_005795, HV782_020760.

Reaction sequence 2
1) GDP-mannose => GDP-4-dehydro-6-deoxy-D-mannose. GDP-mannose <=> GDP-4-dehydro-6-deoxy-D-mannose + H2O (R00888, EC 4.2.1.47). Catalysed by GDPmannose 4,6-dehydratase: gmd (HV782_020700).
2) GDP-4-dehydro-6-deoxy-D-mannose => GDP-6-deoxy-D-talose. GDP-6-deoxy-D-talose + NAD+ <=> GDP-4-dehydro-6-deoxy-D-mannose + NADH + H+ (R03396, EC 1.1.1.135). Catalysed by GDP-6-deoxy-D-talose 4-dehydrogenase: HV782_020695. Alternatively: GDP-6-deoxy-D-talose + NADP+ <=> GDP-4-dehydro-6-deoxy-D-mannose + NADPH + H+ (R03398, EC 1.1.1.135). Catalysed by GDP-6-deoxy-D-talose 4-dehydrogenase: HV782_020695.

Further reactions
* D-Fructose => D-Fructose 6-phosphate. ATP + D-Fructose <=> ADP + D-Fructose 6-phosphate (R00760, EC 2.7.1.4). Catalysed by fructokinase: HV782_014460.
* D-Fructose 1,6-bisphosphate => D-Fructose 6-phosphate. D-Fructose 1,6-bisphosphate + H2O <=> D-Fructose 6-phosphate + Orthophosphate (R00762, EC 3.1.3.11). Catalysed by fructose-1,6-bisphosphatase I: HV782_002800.
* D-Fructose 1,6-bisphosphate <=> D-Glyceraldehyde 3-phosphate. D-Fructose 1,6-bisphosphate <=> Glycerone phosphate + D-Glyceraldehyde 3-phosphate (R01068, EC 4.1.2.13). Catalysed by fructose-bisphosphate aldolase, class II: fba (HV782_027140).
* D-Glyceraldehyde 3-phosphate <=> Glycerone phosphate (R01015, EC 5.3.1.1). Catalysed by triosephosphate isomerase (TIM): tpiA (HV782_004900).
* D-Fructose 1-phosphate <=> Glycerone phosphate + D-Glyceraldehyde (R02568, EC 4.1.2.13). Catalysed by fructose-bisphosphate aldolase, class II: fba.
* D-Fructose 1-phosphate => D-Fructose 1,6-bisphosphate. ATP + D-Fructose 1-phosphate <=> ADP + D-Fructose 1,6-bisphosphate (R13203, EC 2.7.1.56). Catalysed by 1-phosphofructokinase: pfkB (HV782_005015).
* D-Fructose => D-Fructose 1-phosphate. Protein N(pi)-phospho-L-histidine + D-Fructose <=> Protein histidine + D-Fructose 1-phosphate (R03232, EC 2.7.1.202). Catalysed by fructose PTS system EIIBC or EIIC component: HV782_005020.
* GDP-mannose => GDP-D-mannuronate. GDP-mannose + H2O + 2 NAD+ <=> GDP-D-mannuronate + 2 NADH + 2 H+ (R00880, EC 1.1.1.132). Catalysed by GDP-mannose 6-dehydrogenase: HV782_005850.
* GDP-D-mannuronate => (beta-D-Mannuronate)n. GDP-D-mannuronate + (beta-D-Mannuronate)n <=> (beta-D-Mannuronate)n + GDP (R08692, EC 2.4.1.33). Catalysed by mannuronan synthase: alg8 (HV782_005845); mannuronan synthase: HV782_005840.
* (beta-D-Mannuronate)n <=> (Alginate)n (R08693, EC 5.1.3.37). Catalysed by mannuronan 5-epimerase: algG (HV782_005825).
* (Alginate)n <=> Oligouronide with 4-deoxy-alpha-L-erythro-hex-4-enopyranuronosyl group (R03706, EC 4.2.2.3). Catalysed by poly(beta-D-mannuronate) lyase: HV782_005815.
* L-Fuculose 1-phosphate => (S)-Lactaldehyde + Glycerone phosphate. L-Fuculose 1-phosphate <=> Glycerone phosphate + (S)-Lactaldehyde (R02262, EC 4.1.2.17). Catalysed by L-fuculose-phosphate aldolase: HV782_007560.
* Mannitol <=> D-Fructose. Mannitol + NAD+ <=> D-Fructose + NADH + H+ (R00868, EC 1.1.1.67). Catalysed by mannitol 2-dehydrogenase: HV782_014470.
* D-Mannitol 1-phosphate <=> Mannitol. D-Mannitol 1-phosphate + H2O <=> Mannitol + Orthophosphate (R02167, EC 3.1.3.22). Catalysed by mannitol-1-/sugar-/sorbitol-6-phosphatase: HV782_018105.

Compounds on the reference map, across all species
D-Fructose 6-phosphate; D-Fructose; GDP-mannose; Glycerone phosphate; D-Glyceraldehyde 3-phosphate; D-Mannose; (S)-Lactate; L-Sorbose; alpha-D-Glucose; D-Mannose 6-phosphate; GDP-L-fucose; D-Fructose 1,6-bisphosphate; Mannitol; (S)-Lactaldehyde; Mannan; L-Rhamnose; D-Glyceraldehyde; D-Mannose 1-phosphate; D-Mannitol 1-phosphate; beta-D-Fructose 2,6-bisphosphate; D-Sorbitol; L-Rhamnulose; GDP-D-mannuronate; L-Fucose; D-Fructose 1-phosphate; Sorbitol 6-phosphate; L-Fuculose 1-phosphate; L-Rhamnulose 1-phosphate; GDP-4-dehydro-6-deoxy-D-mannose; Fructan; D-Allose; L-Fuconate; L-Fuculose; (Alginate)n; L-Rhamnonate; L-Rhamnofuranose; 1,4-beta-D-Mannan; Sorbose 1-phosphate; D-Allose 6-phosphate; GDP-6-deoxy-D-talose; L-Fucose 1-phosphate; L-Rhamnono-1,4-lactone; GDP-6-deoxy-D-mannose; beta-D-Fructose 2-phosphate; 2-Dehydro-3-deoxy-L-fuconate; 2-Dehydro-3-deoxy-L-rhamnonate; (beta-D-Mannuronate)n; Oligouronide with 4-deoxy-alpha-L-erythro-hex-4-enopyranuronosyl group; ADP-mannose; 2-(alpha-D-Mannosyl)-3-phosphoglycerate; 2-O-(alpha-D-Mannosyl)-D-glycerate; L-Fucono-1,5-lactone; D-Allulose 6-phosphate; 2,4-Diketo-3-deoxy-L-fuconate; beta-L-Fucopyranose

Name of this pathway: Fructose and mannose metabolism - Pseudomonas monsensis
KEGG pathway pmoe00051
Class: Metabolism > Carbohydrate metabolism

Modules complete in this genome
* GDP-Man biosynthesis, Fru-6P => GDP-Man (M01000)
* GDP-6-deoxy-Tal biosynthesis, GDP-Man => GDP-6-deoxy-Tal (M01019)

Related pathways
* Glycolysis / Gluconeogenesis; Galactose metabolism; Ascorbate and aldarate metabolism; Amino sugar and nucleotide sugar metabolism; Pyruvate metabolism
